L-isoleucine biosynthesis in Methanoregula boonei 6A8

Class: Amino-acid biosynthesis. Proteins placed by automatic annotation (unreviewed entries).

Sub-pathway: 2-oxobutanoate from pyruvate
Step 1 of 3: (R)-citramalate synthase (EC 2.3.3.21). Genes: cimA (Mboo_1442, A7I899)
  pyruvate + acetyl-CoA + H2O = (3R)-citramalate + CoA + H(+) [RHEA:19045]

Sub-pathway: L-isoleucine from 2-oxobutanoate
Step 1 of 4: acetolactate synthase (EC 2.2.1.6). Genes: Mboo_1443 (A7I8A0), Mboo_1444 (A7I8A1)
  2 pyruvate + H(+) = (2S)-2-acetolactate + CO2 [RHEA:25249]
Step 4 of 4: branched-chain-amino-acid transaminase (EC 2.6.1.42). Genes: ilvE (Mboo_1421, A7I878)
  L-leucine + 2-oxoglutarate = 4-methyl-2-oxopentanoate + L-glutamate [RHEA:18321]
  L-isoleucine + 2-oxoglutarate = (S)-3-methyl-2-oxopentanoate + L-glutamate [RHEA:24801]
  L-valine + 2-oxoglutarate = 3-methyl-2-oxobutanoate + L-glutamate [RHEA:24813]
